Pathway: One carbon pool by folate - Hymenobacter psoromatis
KEGG pathway hyp00670
Organism: Hymenobacter psoromatis (Prokaryotes > Bacteria > Bacteroidota > Hymenobacter)
Projected from a reference pathway through KEGG orthologs, so not all of it need apply to this organism.
Class: Metabolism > Metabolism of cofactors and vitamins

[C1-unit interconversion, prokaryotes (module M00140, partly present)]
1. Tetrahydrofolate <=> 5,10-Methylenetetrahydrofolate. 5,10-Methylenetetrahydrofolate + Glycine + H2O <=> Tetrahydrofolate + L-Serine (R00945, EC 2.1.2.1). Catalysed by glycine hydroxymethyltransferase: glyA (A0257_15325).
2. 5,10-Methylenetetrahydrofolate <=> 5,10-Methenyltetrahydrofolate. 5,10-Methylenetetrahydrofolate + NADP+ <=> 5,10-Methenyltetrahydrofolate + NADPH (R01220, EC 1.5.1.5). Catalysed by methylenetetrahydrofolate dehydrogenase (NADP+) / methenyltetrahydrofolate cyclohydrolase: A0257_01210.
3. 5,10-Methenyltetrahydrofolate <=> 10-Formyltetrahydrofolate. 5,10-Methenyltetrahydrofolate + H2O <=> 10-Formyltetrahydrofolate + H+ (R01655, EC 3.5.4.9). Catalysed by methylenetetrahydrofolate dehydrogenase (NADP+) / methenyltetrahydrofolate cyclohydrolase: A0257_01210.
4. 10-Formyltetrahydrofolate <=> Tetrahydrofolate. Reaction R00943. No gene is listed for this step.

[Further reactions]
  5-Methyltetrahydrofolate <=> Tetrahydrofolate. 5-Methyltetrahydrofolate + L-Homocysteine <=> Tetrahydrofolate + L-Methionine (R00946, EC 2.1.1.13). Catalysed by 5-methyltetrahydrofolate--homocysteine methyltransferase: A0257_11390.
  Tetrahydrofolate <=> 5,10-Methylenetetrahydrofolate. [Protein]-S8-aminomethyldihydrolipoyllysine + Tetrahydrofolate <=> Dihydrolipoylprotein + 5,10-Methylenetetrahydrofolate + Ammonia (R04125, EC 2.1.2.10). Catalysed by glycine cleavage system T protein (aminomethyltransferase): A0257_09650.
  5,10-Methylenetetrahydrofolate <=> Dihydrofolate. dUMP + 5,10-Methylenetetrahydrofolate <=> Dihydrofolate + dTMP (R02101, EC 2.1.1.45). Catalysed by thymidylate synthase: A0257_03395.
  Dihydrofolate <=> Tetrahydrofolate. Tetrahydrofolate + NAD+ <=> Dihydrofolate + NADH + H+ (R00936, EC 1.5.1.3). Catalysed by dihydrofolate reductase: A0257_00040.
  Dihydrofolate <=> Tetrahydrofolate. Tetrahydrofolate + NADP+ <=> Dihydrofolate + NADPH + H+ (R00939, EC 1.5.1.3). Catalysed by dihydrofolate reductase: A0257_00040.
  5,10-Methylenetetrahydrofolate => 5-Methyltetrahydrofolate. 5-Methyltetrahydrofolate + NAD+ <=> 5,10-Methylenetetrahydrofolate + NADH + H+ (R07168, EC 1.5.1.54). Catalysed by methylenetetrahydrofolate reductase (NADH): A0257_11385.
  5,10-Methenyltetrahydrofolate => Folinic acid. Folinic acid <=> 5,10-Methenyltetrahydrofolate + H2O (R02300, EC 2.1.2.10). Catalysed by glycine cleavage system T protein (aminomethyltransferase): A0257_09650.
  Folinic acid => 5,10-Methenyltetrahydrofolate. ATP + Folinic acid + H+ <=> ADP + Orthophosphate + 5,10-Methenyltetrahydrofolate (R02301, EC 6.3.3.2). Catalysed by 5-formyltetrahydrofolate cyclo-ligase: A0257_13755.
  5,10-Methenyltetrahydrofolate => Tetrahydrofolate. 5'-Phosphoribosylglycinamide + 5,10-Methenyltetrahydrofolate + H2O <=> 5'-Phosphoribosyl-N-formylglycinamide + Tetrahydrofolate (R04326, EC 2.1.2.2). Catalysed by phosphoribosylglycinamide formyltransferase 1: A0257_13295.
  10-Formyltetrahydrofolate => Tetrahydrofolate. L-Methionyl-tRNA + 10-Formyltetrahydrofolate <=> Tetrahydrofolate + N-Formylmethionyl-tRNA (R03940, EC 2.1.2.9). Catalysed by methionyl-tRNA formyltransferase: A0257_00045.
  10-Formyltetrahydrofolate <=> Tetrahydrofolate. 10-Formyltetrahydrofolate + 5'-Phosphoribosylglycinamide <=> Tetrahydrofolate + 5'-Phosphoribosyl-N-formylglycinamide (R04325, EC 2.1.2.2). Catalysed by phosphoribosylglycinamide formyltransferase 1: A0257_13295.
  10-Formyltetrahydrofolate <=> Tetrahydrofolate. 10-Formyltetrahydrofolate + 1-(5'-Phosphoribosyl)-5-amino-4-imidazolecarboxamide <=> Tetrahydrofolate + 1-(5'-Phosphoribosyl)-5-formamido-4-imidazolecarboxamide (R04560, EC 2.1.2.3). Catalysed by phosphoribosylaminoimidazolecarboxamide formyltransferase / IMP cyclohydrolase: A0257_17285.
  Folate => Tetrahydrofolate. Tetrahydrofolate + 2 NAD+ <=> Folate + 2 NADH + 2 H+ (R00937, EC 1.5.1.3). Catalysed by dihydrofolate reductase: A0257_00040.
  Folate => Tetrahydrofolate. Tetrahydrofolate + 2 NADP+ <=> Folate + 2 NADPH + 2 H+ (R00940, EC 1.5.1.3). Catalysed by dihydrofolate reductase: A0257_00040.
  Folate <=> Dihydrofolate. Dihydrofolate + NAD+ <=> Folate + NADH + H+ (R02235, EC 1.5.1.3). Catalysed by dihydrofolate reductase: A0257_00040.
  Folate <=> Dihydrofolate. Dihydrofolate + NADP+ <=> Folate + NADPH + H+ (R02236, EC 1.5.1.3). Catalysed by dihydrofolate reductase: A0257_00040.

[Modules complete in this genome]
  Methionine degradation (M00035)
  Cysteine biosynthesis, homocysteine + serine => cysteine (M00338)
  Glycine cleavage system (M00621)
